Organism: Manihot esculenta
Source: MapMan bin assignment (MapMan store resource 540)

Genes assigned to this bin (2):
- LOC110611844 (small nuclear ribonucleoprotein SmD1a)
- LOC110616334 (small nuclear ribonucleoprotein SmD1a)

MapMan bin: RNA processing > pre-RNA splicing > U2-type-intron-specific major spliceosome > U1/U2/U4/U5-associated Sm accessory ribonucleoprotein complex > component Sm-D1
Identifier: 16.1.1.6.2
Parent bin: RNA processing > pre-RNA splicing > U2-type-intron-specific major spliceosome > U1/U2/U4/U5-associated Sm accessory ribonucleoprotein complex
